Organism: Mus musculus (translated from human by orthology)
Evidence: text mining, prediction, high-throughput screens or automatic expansion of pathway diagrams; not curated as such by hand

Text-mined or predicted regulation:
Transcription factors without a cited paper, each regulates transcription of [this gene product]: Cebpa, Ctcf, E2f4, Egr1, Ets1, Foxa1, Gata2, Gata3, Hnf4a, Mitf, Sox2, Stat1, Tfap2c [PAZAR, DoRothEA confidence D]; Six5 [ENCODE-proximal]

Target: Stradb
Identifier: Q8K4T3
Protein name: STE20-related kinase adapter protein beta